Embolism and Thrombosis
Mus musculus, Rat Genome Database disease ontology annotations

A collective term for pathological conditions which are caused by the formation of a blood clot (THROMBUS) in a blood vessel, or by blocking of a blood vessel with an EMBOLUS, undissolved materials in the blood stream.

Identifier: DOID:9001268
Parent terms: is a vascular disease
Child terms with annotated genes: thrombosis (147); Embolism (52); Thromboembolism (54)
Evidence codes: ISO sequence orthology

Genes annotated directly (3):
- F3 (coagulation factor III, tissue factor): ISO PMID:16038715
- Tfpi (tissue factor pathway inhibitor): ISO PMID:15467899
- Plat (plasminogen activator, tissue): ISO from CTD PMID:9684808

Further genes annotated to more specific terms (176):
Tbxas1 Serpinc1 Bdkrb2 Crp Kng1 Cd40lg F2r Fto Mthfr Klkb1 Gpx3 Mir223 Itgb3 Gp1ba Fbn2 Nppb F10 Fut4 F2 Il18 Pik3cb Pecam1 Thbd Mefv Kng2
F9 Tbxa2r Cat Mbl2 P2ry1 Mme F13b Mertk B3gat2 Nrp1 Serpina5 Klf4 Eif4g3 Selenon Col4a1 H2-Q4 Tnf Mmp3 Nos3 Vwf Vcam1 Selp Hmox1 Vkorc1 Mas1
Cftr Pigm Itga2 Proc Kcna1 F11 Stag2 Gas6 C5ar1 Igf1r Apoa1 Cd46 Kif11 Npr2 Apoh Sptlc1 Vegfb Serpinf1 Il1b Gucy1a1 Vtn Fcgr3 Fga Flna Plau
Xdh Bhmt Serpinf2 Smarcal1 F12 P2ry12 Pf4 Hif1a Fgb Itgam Hp Hrg Fn1 Kdr Itga2b Serpind1 Apoe Gc Kcnj10 Sirt1 Dnase1l3 Tyro3 Aqp4 H2-M2 Stxbp2
Aqp1 Jak2 Pde3a Dab2ip Csf2 Mmp2 Slc38a8 Pik3ca Il17a Mmp1b Gpx1 Gp1bb Pon1 Cyp2c38 F8 Adamts13 Il10 Cd40 Gsn Serpina10 Cx3cl1 Comt Flt3 Ccn2 Ttn
F5 Kl Podxl Ptger3 Htr4 Cxcl5 Cpb2 Mmp9 Ace2 Epo Abo Mmp14 Gp6 Pros1 mt-Rnr1 Mfn2 Ltc4s Ccl2 Agt Mmp1a Cx3cr1 Ptgs2 Tlr2 Fgf2 Cbs
Spta1 F13a1 Ppbp Eif2s3x Lrp8 Il1a Proz Serpine1 Cd2 F7 Usp7 Vegfa Zfpm2 mt-Co3 Il6 Ace Hgf mt-Nd4 Habp2 Il1rn Plg Kat6a Mybpc3 Cyp3a13 Fgg
Edn1
